External stimuli response > pathogen > effector-triggered immunity (ETI) network > EDS1-PAD4/SAG101 signalling heterodimers
Sequoiadendron giganteum, MapMan bin assignment (PLAZA 5.0)

Identifier: 26.9.2.4
Parent bin: External stimuli response > pathogen > effector-triggered immunity (ETI) network
Child terms with annotated genes: External stimuli response > pathogen > effector-triggered immunity (ETI) network > EDS1-PAD4/SAG101 signalling heterodimers > component EDS1 (24); External stimuli response > pathogen > effector-triggered immunity (ETI) network > EDS1-PAD4/SAG101 signalling heterodimers > component PAD4 (26); External stimuli response > pathogen > effector-triggered immunity (ETI) network > EDS1-PAD4/SAG101 signalling heterodimers > component SAG101 (1)

External stimuli response > pathogen > effector-triggered immunity (ETI) network > EDS1-PAD4/SAG101 signalling heterodimers > component EDS1 (24):
SEGI_09942, SEGI_37097, SEGI_35292, SEGI_39989, SEGI_38167, SEGI_38916, SEGI_13315, SEGI_12797, SEGI_35196, SEGI_08774, SEGI_03270, SEGI_01095, SEGI_17686, SEGI_05870, SEGI_02349, SEGI_20506, SEGI_19595, SEGI_02560, SEGI_08766, SEGI_20099, SEGI_33769, SEGI_29855, SEGI_25556, SEGI_27768

External stimuli response > pathogen > effector-triggered immunity (ETI) network > EDS1-PAD4/SAG101 signalling heterodimers > component PAD4 (26):
SEGI_29855, SEGI_35292, SEGI_27768, SEGI_05870, SEGI_17686, SEGI_19595, SEGI_35196, SEGI_07447, SEGI_05598, SEGI_38916, SEGI_23801, SEGI_28514, SEGI_20506, SEGI_41501, SEGI_13315, SEGI_09942, SEGI_35772, SEGI_08774, SEGI_01095, SEGI_02757, SEGI_08766, SEGI_40138, SEGI_38167, SEGI_02349, SEGI_39989,
SEGI_20099

External stimuli response > pathogen > effector-triggered immunity (ETI) network > EDS1-PAD4/SAG101 signalling heterodimers > component SAG101 (1):
SEGI_39989
